# Pag.B13G000530.1.v3.1
Organism: Populus alba x Populus glandulosa

Ligands in cell-cell communication lists:
Pag.B12G000217.4.v3.1: listed by PlantPhoneDB; from orthologs